UMP biosynthesis via salvage pathway in Synchytrium endobioticum

Class: Pyrimidine metabolism. Proteins placed by automatic annotation (unreviewed entries).

Other members. Genes: FUR1 (SeMB42_g00711, A0A507DRG2)
